ecModel_batch_improved (Yeast-Species-GEMs, ec_Tetrapisispora_blattae_GEM): Reactions with no subsystem (part 18 of 19)
Organism: Henningerozyma blattae
3507 reactions and 612 genes.

3207. lanosteryl oleate transport, ER membrane-lipid particle
   lanosteryl oleate [endoplasmic reticulum membrane] → lanosteryl oleate [lipid particle]

3208. lanosteryl oleate transport, ER membrane-lipid particle (reversible)
   lanosteryl oleate [lipid particle] → lanosteryl oleate [endoplasmic reticulum membrane]

3209. zymosteryl palmitoleate transport, ER membrane-lipid particle
   zymosteryl palmitoleate [endoplasmic reticulum membrane] → zymosteryl palmitoleate [lipid particle]

3210. zymosteryl palmitoleate transport, ER membrane-lipid particle (reversible)
   zymosteryl palmitoleate [lipid particle] → zymosteryl palmitoleate [endoplasmic reticulum membrane]

3211. zymosteryl palmitoleate transport, ER membrane-cell envelope
   zymosteryl palmitoleate [endoplasmic reticulum membrane] → zymosteryl palmitoleate [cell envelope]

3212. zymosteryl palmitoleate transport, ER membrane-cell envelope (reversible)
   zymosteryl palmitoleate [cell envelope] → zymosteryl palmitoleate [endoplasmic reticulum membrane]

3213. zymosteryl oleate transport, ER membrane-lipid particle
   zymosteryl oleate [endoplasmic reticulum membrane] → zymosteryl oleate [lipid particle]

3214. zymosteryl oleate transport, ER membrane-lipid particle (reversible)
   zymosteryl oleate [lipid particle] → zymosteryl oleate [endoplasmic reticulum membrane]

3215. zymosteryl oleate transport, ER membrane-cell envelope
   zymosteryl oleate [endoplasmic reticulum membrane] → zymosteryl oleate [cell envelope]

3216. zymosteryl oleate transport, ER membrane-cell envelope (reversible)
   zymosteryl oleate [cell envelope] → zymosteryl oleate [endoplasmic reticulum membrane]

3217. 1-acylglycerophosphocholine (16:0) transport, ER membrane-lipid particle
   1-acylglycerophosphocholine (16:0) [endoplasmic reticulum membrane] → 1-acylglycerophosphocholine (16:0) [lipid particle]

3218. 1-acylglycerophosphocholine (16:0) transport, ER membrane-lipid particle (reversible)
   1-acylglycerophosphocholine (16:0) [lipid particle] → 1-acylglycerophosphocholine (16:0) [endoplasmic reticulum membrane]

3219. 1-acylglycerophosphocholine (16:1) transport, ER membrane-lipid particle
   1-acylglycerophosphocholine (16:1) [endoplasmic reticulum membrane] → 1-acylglycerophosphocholine (16:1) [lipid particle]

3220. 1-acylglycerophosphocholine (16:1) transport, ER membrane-lipid particle (reversible)
   1-acylglycerophosphocholine (16:1) [lipid particle] → 1-acylglycerophosphocholine (16:1) [endoplasmic reticulum membrane]

3221. 1-acylglycerophosphocholine (18:0) transport, ER membrane-lipid particle
   1-acylglycerophosphocholine (18:0) [endoplasmic reticulum membrane] → 1-acylglycerophosphocholine (18:0) [lipid particle]

3222. 1-acylglycerophosphocholine (18:0) transport, ER membrane-lipid particle (reversible)
   1-acylglycerophosphocholine (18:0) [lipid particle] → 1-acylglycerophosphocholine (18:0) [endoplasmic reticulum membrane]

3223. 1-acylglycerophosphocholine (18:1) transport, ER membrane-lipid particle
   1-acylglycerophosphocholine (18:1) [endoplasmic reticulum membrane] → 1-acylglycerophosphocholine (18:1) [lipid particle]

3224. 1-acylglycerophosphocholine (18:1) transport, ER membrane-lipid particle (reversible)
   1-acylglycerophosphocholine (18:1) [lipid particle] → 1-acylglycerophosphocholine (18:1) [endoplasmic reticulum membrane]

3225. 1-acylglycerophosphoethanolamine (16:0) transport, ER membrane-lipid particle
   1-acylglycerophosphoethanolamine (16:0) [endoplasmic reticulum membrane] → 1-acylglycerophosphoethanolamine (16:0) [lipid particle]

3226. 1-acylglycerophosphoethanolamine (16:0) transport, ER membrane-lipid particle (reversible)
   1-acylglycerophosphoethanolamine (16:0) [lipid particle] → 1-acylglycerophosphoethanolamine (16:0) [endoplasmic reticulum membrane]

3227. 1-acylglycerophosphoethanolamine (16:1) transport, ER membrane-lipid particle
   1-acylglycerophosphoethanolamine (16:1) [endoplasmic reticulum membrane] → 1-acylglycerophosphoethanolamine (16:1) [lipid particle]

3228. 1-acylglycerophosphoethanolamine (16:1) transport, ER membrane-lipid particle (reversible)
   1-acylglycerophosphoethanolamine (16:1) [lipid particle] → 1-acylglycerophosphoethanolamine (16:1) [endoplasmic reticulum membrane]

3229. 1-acylglycerophosphoethanolamine (18:0) transport, ER membrane-lipid particle
   1-acylglycerophosphoethanolamine (18:0) [endoplasmic reticulum membrane] → 1-acylglycerophosphoethanolamine (18:0) [lipid particle]

3230. 1-acylglycerophosphoethanolamine (18:0) transport, ER membrane-lipid particle (reversible)
   1-acylglycerophosphoethanolamine (18:0) [lipid particle] → 1-acylglycerophosphoethanolamine (18:0) [endoplasmic reticulum membrane]

3231. 1-acylglycerophosphoethanolamine (18:1) transport, ER membrane-lipid particle
   1-acylglycerophosphoethanolamine (18:1) [endoplasmic reticulum membrane] → 1-acylglycerophosphoethanolamine (18:1) [lipid particle]

3232. 1-acylglycerophosphoethanolamine (18:1) transport, ER membrane-lipid particle (reversible)
   1-acylglycerophosphoethanolamine (18:1) [lipid particle] → 1-acylglycerophosphoethanolamine (18:1) [endoplasmic reticulum membrane]

3233. protein pseudoreaction
   0.527012 Ala-tRNA(Ala) + 0.184592 Arg-tRNA(Arg) + 0.11682 Asn-tRNA(Asn) + 0.341731 Asp-tRNA(Asp) + 0.00758126 Cys-tRNA(Cys) + 0.12107 Gln-tRNA(Gln) + 0.34667 Glu-tRNA(Glu) + 0.333575 Gly-tRNA(Gly) + 0.0761572 His-tRNA(His) + 0.22135 Ile-tRNA(Ile) + 0.340467 Leu-tRNA(Leu) + 0.328751 Lys-tRNA(Lys) + 0.0582379 Met-tRNA(Met) + 0.153808 Phe-tRNA(Phe) + 0.189187 Pro-tRNA(Pro) + 0.212964 Ser-tRNA(Ser) + 0.219857 Thr-tRNA(Thr) + 0.0326224 Trp-tRNA(Trp) + 0.117165 Tyr-tRNA(Tyr) + 0.30394 Val-tRNA(Val) → 0.527012 tRNA(Ala) + 0.184592 tRNA(Arg) + 0.11682 tRNA(Asn) + 0.341731 tRNA(Asp) + 0.00758126 tRNA(Cys) + 0.12107 tRNA(Gln) + 0.34667 tRNA(Glu) + 0.333575 tRNA(Gly) + 0.0761572 tRNA(His) + 0.22135 tRNA(Ile) + 0.340467 tRNA(Leu) + 0.328751 tRNA(Lys) + 0.0582379 tRNA(Met) + 0.153808 tRNA(Phe) + 0.189187 tRNA(Pro) + 0.212964 tRNA(Ser) + 0.219857 tRNA(Thr) + 0.0326224 tRNA(Trp) + 0.117165 tRNA(Tyr) + 0.30394 tRNA(Val) + protein  (cytoplasm)

3234. L-arginyl-tRNA(Arg):protein arginyltransferase (reversible), EC 2.3.2.8
   H+ + tRNA(Arg) + L-Arginyl-protein → Arg-tRNA(Arg) + Protein  (cytoplasm)
   Genes: I2H1G1_TETBL
   Note: NOTES: added after new annotation (PR #142)

3235. L-arginyl-tRNA(Arg):protein arginyltransferase, EC 2.3.2.8
   Arg-tRNA(Arg) + Protein → H+ + tRNA(Arg) + L-Arginyl-protein  (cytoplasm)
   Genes: I2H1G1_TETBL
   Note: NOTES: added after new annotation (PR #142)

3236. (R)-Acetoin:NAD+ oxidoreductase, EC 1.1.1.303
   (R)-acetoin + NAD → H+ + NADH + diacetyl  (cytoplasm)
   Genes: I2GVS3_TETBL
   Note: NOTES: added after new annotation (PR #142)

3237. (R)-Acetoin:NAD+ oxidoreductase (reversible), EC 1.1.1.303
   H+ + NADH + diacetyl → (R)-acetoin + NAD  (cytoplasm)
   Genes: I2GVS3_TETBL
   Note: NOTES: added after new annotation (PR #142)

3238. (R)-acetoin transport
   (R)-acetoin [cytoplasm] + H+ [cytoplasm] → H+ [nucleus] + (R)-acetoin [nucleus]
   Note: NOTES: added after Gapfilling (PR #185); MNXR95426

3239. Probable diacetyl reductase [(R)-acetoin forming] 2 (EC 1.1.1.303)
   NAD [nucleus] + (R)-acetoin [nucleus] → H+ [cytoplasm] + diacetyl [nucleus] + NADH [nucleus]
   Genes: I2GVS3_TETBL
   Note: NOTES: added after new annotation (PR #142)

3240. Probable diacetyl reductase [(R)-acetoin forming] 2 (EC 1.1.1.303) (reversible)
   H+ [cytoplasm] + diacetyl [nucleus] + NADH [nucleus] → NAD [nucleus] + (R)-acetoin [nucleus]
   Genes: I2GVS3_TETBL
   Note: NOTES: added after new annotation (PR #142)

3241. (R)-acetoin transport (reversible)
   H+ [nucleus] + (R)-acetoin [nucleus] → (R)-acetoin [cytoplasm] + H+ [cytoplasm]
   Note: NOTES: added after Gapfilling (PR #185); MNXR95426

3242. acetyl-CoA:acetoin O-acetyltransferase, EC 2.3.1.190
   (R)-acetoin + CoA + NAD → acetaldehyde + acetyl-CoA + H+ + NADH  (cytoplasm)
   Note: NOTES: added after Gapfilling;

3243. ADP-ribose 1''-phosphate phosphatase (EC 3.1.3.84) (EC 3.2.2.-) ([Protein ADP-ribosylglutamate] hydrolase)
   H2O + ADP-D-ribose 1''-phosphate → phosphate + ADP-ribose  (cytoplasm)
   Genes: I2GZ38_TETBL
   Note: NOTES: added after new annotation (PR #142)

3244. ADP-ribose pyrophosphatase (EC 3.6.1.13) (ADP-ribose diphosphatase) (ADP-ribose phosphohydrolase) (Adenosine diphosphoribose pyrophosphatase) (ADPR-PPase)
   H2O + ADP-ribose → AMP + 2 H+ + D-ribofuranose 5-phosphate  (cytoplasm)
   Genes: I2H5L2_TETBL
   Note: NOTES: added after new annotation (PR #142)

3245. ADP-ribose pyrophosphatase (EC 3.6.1.13) (ADP-ribose diphosphatase) (ADP-ribose phosphohydrolase) (Adenosine diphosphoribose pyrophosphatase) (ADPR-PPase) (reversible)
   AMP + 2 H+ + D-ribofuranose 5-phosphate → H2O + ADP-ribose  (cytoplasm)
   Genes: I2H5L2_TETBL
   Note: NOTES: added after new annotation (PR #142)

3246. ADP-ribose transport
   ADP-ribose [cytoplasm] → ADP-ribose [nucleus]
   Note: NOTES: added after Gapfilling (PR #185); MNXR95481

3247. ADP-ribose transport (reversible)
   ADP-ribose [nucleus] → ADP-ribose [cytoplasm]
   Note: NOTES: added after Gapfilling (PR #185); MNXR95481

3248. ADP-ribose 1''-phosphate phosphatase (EC 3.1.3.84) (EC 3.2.2.-) ([Protein ADP-ribosylglutamate] hydrolase) (reversible)
   phosphate + ADP-ribose → H2O + ADP-D-ribose 1''-phosphate  (cytoplasm)
   Genes: I2GZ38_TETBL
   Note: NOTES: added after new annotation (PR #142)

3249. oxalate:CoA ligase (AMP-forming), EC 6.-.-.-
   ATP + CoA + Oxalate → AMP + diphosphate + Oxalyl-CoA  (peroxisome)
   Genes: I2GXC9_TETBL
   Note: NOTES: added after new annotation (PR #142)

3250. oxalate:CoA ligase (AMP-forming) (reversible), EC 6.-.-.-
   AMP + diphosphate + Oxalyl-CoA → ATP + CoA + Oxalate  (peroxisome)
   Genes: I2GXC9_TETBL
   Note: NOTES: added after new annotation (PR #142)

3251. Probable metabolite transport protein YBR241C
   D-fructose [cytoplasm] → D-fructose [vacuole]
   Genes: I2GYU8_TETBL
   Note: NOTES: added after new annotation (PR #142)

3252. Probable metabolite transport protein YBR241C (reversible)
   D-fructose [vacuole] → D-fructose [cytoplasm]
   Genes: I2GYU8_TETBL
   Note: NOTES: added after new annotation (PR #142)

3253. Probable metabolite transport protein YBR241C
   D-galactose [cytoplasm] → D-galactose [vacuole]
   Genes: I2GYU8_TETBL
   Note: NOTES: added after new annotation (PR #142)

3254. Probable metabolite transport protein YBR241C (reversible)
   D-galactose [vacuole] → D-galactose [cytoplasm]
   Genes: I2GYU8_TETBL
   Note: NOTES: added after new annotation (PR #142)

3255. Probable ATP-dependent permease
   cholesterol [endoplasmic reticulum] → cholesterol [endoplasmic reticulum membrane]
   Genes: I2H3H9_TETBL
   Note: NOTES: added after new annotation (PR #142)

3256. Probable ATP-dependent permease (reversible)
   cholesterol [endoplasmic reticulum membrane] → cholesterol [endoplasmic reticulum]
   Genes: I2H3H9_TETBL
   Note: NOTES: added after new annotation (PR #142)

3257. Putative aryl-alcohol dehydrogenase AAD3 (EC 1.1.1.-)
   NAD + 3-chlorobenzyl alcohol → H+ + NADH + 3-chlorobenzaldehyde  (cytoplasm)
   Genes: I2H6P1_TETBL or I2H6Q6_TETBL or Tetrapisispora_blattae@Seq_3209 or I2H0C6_TETBL or I2H5A1_TETBL
   Note: NOTES: added after new annotation (PR #142)

3258. Putative aryl-alcohol dehydrogenase AAD3 (EC 1.1.1.-) (reversible)
   H+ + NADH + 3-chlorobenzaldehyde → NAD + 3-chlorobenzyl alcohol  (cytoplasm)
   Genes: I2H6P1_TETBL or I2H6Q6_TETBL or Tetrapisispora_blattae@Seq_3209 or I2H0C6_TETBL or I2H5A1_TETBL
   Note: NOTES: added after new annotation (PR #142)

3259. Putative aryl-alcohol dehydrogenase AAD3 (EC 1.1.1.-)
   NAD + 3-hydroxybenzyl alcohol → H+ + NADH + 3-hydroxybenzaldehyde  (cytoplasm)
   Genes: I2H6P1_TETBL or I2H6Q6_TETBL or Tetrapisispora_blattae@Seq_3209 or I2H0C6_TETBL or I2H5A1_TETBL
   Note: NOTES: added after new annotation (PR #142)

3260. Putative aryl-alcohol dehydrogenase AAD3 (EC 1.1.1.-) (reversible)
   H+ + NADH + 3-hydroxybenzaldehyde → NAD + 3-hydroxybenzyl alcohol  (cytoplasm)
   Genes: I2H6P1_TETBL or I2H6Q6_TETBL or Tetrapisispora_blattae@Seq_3209 or I2H0C6_TETBL or I2H5A1_TETBL
   Note: NOTES: added after new annotation (PR #142)

3261. Putative aryl-alcohol dehydrogenase AAD3 (EC 1.1.1.-)
   NAD + 3-methylbenzyl alcohol → H+ + NADH + 3-methylbenzaldehyde  (cytoplasm)
   Genes: I2H6P1_TETBL or I2H6Q6_TETBL or Tetrapisispora_blattae@Seq_3209 or I2H0C6_TETBL or I2H5A1_TETBL
   Note: NOTES: added after new annotation (PR #142)

3262. Putative aryl-alcohol dehydrogenase AAD3 (EC 1.1.1.-) (reversible)
   H+ + NADH + 3-methylbenzaldehyde → NAD + 3-methylbenzyl alcohol  (cytoplasm)
   Genes: I2H6P1_TETBL or I2H6Q6_TETBL or Tetrapisispora_blattae@Seq_3209 or I2H0C6_TETBL or I2H5A1_TETBL
   Note: NOTES: added after new annotation (PR #142)

3263. Putative aryl-alcohol dehydrogenase AAD3 (EC 1.1.1.-)
   NAD + 4-isopropylbenzyl alcohol → H+ + NADH + p-cumic aldehyde  (cytoplasm)
   Genes: I2H6P1_TETBL or I2H6Q6_TETBL or Tetrapisispora_blattae@Seq_3209 or I2H0C6_TETBL or I2H5A1_TETBL
   Note: NOTES: added after new annotation (PR #142)

3264. Putative aryl-alcohol dehydrogenase AAD3 (EC 1.1.1.-) (reversible)
   H+ + NADH + p-cumic aldehyde → NAD + 4-isopropylbenzyl alcohol  (cytoplasm)
   Genes: I2H6P1_TETBL or I2H6Q6_TETBL or Tetrapisispora_blattae@Seq_3209 or I2H0C6_TETBL or I2H5A1_TETBL
   Note: NOTES: added after new annotation (PR #142)

3265. Putative aryl-alcohol dehydrogenase AAD3 (EC 1.1.1.-)
   NAD + 4-methylbenzyl alcohol → H+ + NADH + 4-methylbenzaldehyde  (cytoplasm)
   Genes: I2H6P1_TETBL or I2H6Q6_TETBL or Tetrapisispora_blattae@Seq_3209 or I2H0C6_TETBL or I2H5A1_TETBL
   Note: NOTES: added after new annotation (PR #142)

3266. Putative aryl-alcohol dehydrogenase AAD3 (EC 1.1.1.-) (reversible)
   H+ + NADH + 4-methylbenzaldehyde → NAD + 4-methylbenzyl alcohol  (cytoplasm)
   Genes: I2H6P1_TETBL or I2H6Q6_TETBL or Tetrapisispora_blattae@Seq_3209 or I2H0C6_TETBL or I2H5A1_TETBL
   Note: NOTES: added after new annotation (PR #142)

3267. Benzyl alcohol:NAD+ oxidoreductase, EC 1.1.1.-
   NAD + benzyl alcohol → H+ + NADH + benzaldehyde  (cytoplasm)
   Genes: I2H6P1_TETBL or I2H6Q6_TETBL or Tetrapisispora_blattae@Seq_3209 or I2H0C6_TETBL or I2H5A1_TETBL
   Note: NOTES: added after new annotation (PR #142)

3268. Benzyl alcohol:NAD+ oxidoreductase (reversible), EC 1.1.1.-
   H+ + NADH + benzaldehyde → NAD + benzyl alcohol  (cytoplasm)
   Genes: I2H6P1_TETBL or I2H6Q6_TETBL or Tetrapisispora_blattae@Seq_3209 or I2H0C6_TETBL or I2H5A1_TETBL
   Note: NOTES: added after new annotation (PR #142)

3269. 2-Deoxy-D-glucose 6-phosphate phosphohydrolase, EC 3.1.3.68
   H2O + 2-deoxy-D-glucose 6-phosphate → phosphate + 2-deoxy-D-glucose  (cytoplasm)
   Genes: I2GXF6_TETBL or I2H9T5_TETBL or I2H174_TETBL
   Note: NOTES: added after new annotation (PR #142)

3270. 2-Deoxy-D-glucose 6-phosphate phosphohydrolase (reversible), EC 3.1.3.68
   phosphate + 2-deoxy-D-glucose → H2O + 2-deoxy-D-glucose 6-phosphate  (cytoplasm)
   Genes: I2GXF6_TETBL or I2H9T5_TETBL or I2H174_TETBL
   Note: NOTES: added after new annotation (PR #142)

3271. Zinc transporter YKE4
   Zn(2+) [cytoplasm] → Zn(2+) [endoplasmic reticulum]
   Genes: I2H3L3_TETBL
   Note: NOTES: added after new annotation (PR #142)

3272. Zinc transporter YKE4 (reversible)
   Zn(2+) [endoplasmic reticulum] → Zn(2+) [cytoplasm]
   Genes: I2H3L3_TETBL
   Note: NOTES: added after new annotation (PR #142)

3273. Zn(2+) transport (reversible)
   H+ [cytoplasm] + Zn(2+) [cytoplasm] → H+ [extracellular] + Zn(2+) [extracellular]
   Genes: I2H7R2_TETBL or I2H5X7_TETBL
   Note: NOTES:added for BiomassUpdate (PR #174)

3274. Zn(2+) transport
   H+ [extracellular] + Zn(2+) [extracellular] → H+ [cytoplasm] + Zn(2+) [cytoplasm]
   Genes: I2H7R2_TETBL or I2H5X7_TETBL
   Note: NOTES:added for BiomassUpdate (PR #174)

3275. Zinc transporter YKE4
   Zn(2+) [mitochondrion] → Zn(2+) [vacuole]
   Genes: I2H2H8_TETBL
   Note: NOTES: added after new annotation (PR #142)

3276. Zinc transporter YKE4 (reversible)
   Zn(2+) [vacuole] → Zn(2+) [mitochondrion]
   Genes: I2H2H8_TETBL
   Note: NOTES: added after new annotation (PR #142)

3277. Broad-range acid phosphatase DET1 (EC 3.1.3.-) (Decreased ergosterol transport protein 1)
   ATP [cytoplasm] + H2O [cytoplasm] + sterols [extracellular] → ADP [cytoplasm] + H+ [cytoplasm] + phosphate [cytoplasm] + sterols [cytoplasm]
   Genes: I2H909_TETBL or I2H5J5_TETBL
   Note: NOTES: added after new annotation (PR #142)

3278. Broad-range acid phosphatase DET1 (EC 3.1.3.-) (Decreased ergosterol transport protein 1) (reversible)
   ADP [cytoplasm] + H+ [cytoplasm] + phosphate [cytoplasm] + sterols [cytoplasm] → ATP [cytoplasm] + H2O [cytoplasm] + sterols [extracellular]
   Genes: I2H909_TETBL or I2H5J5_TETBL
   Note: NOTES: added after new annotation (PR #142)

3279. acyl-CoA:sn-glycerol-3-phosphate 1-O-acyltransferase, EC 2.3.1.51
   Acyl-CoA + 1-acyl-sn-glycerol 3-phosphate → CoA + 1,2-diacyl-sn-glycerol 3-phosphate  (endoplasmic reticulum)
   Genes: I2H7S5_TETBL or I2H1S7_TETBL
   Note: NOTES: added after new annotation (PR #142)

3280. acyl-CoA:sn-glycerol-3-phosphate 1-O-acyltransferase (reversible), EC 2.3.1.51
   CoA + 1,2-diacyl-sn-glycerol 3-phosphate → Acyl-CoA + 1-acyl-sn-glycerol 3-phosphate  (endoplasmic reticulum)
   Genes: I2H7S5_TETBL or I2H1S7_TETBL
   Note: NOTES: added after new annotation (PR #142)

3281. 8-oxo-dGTP diphosphohydrolase, EC 3.6.1.55
   H+ + H2O + 8-oxo-dGTP → diphosphate + 8-oxo-dGMP  (peroxisome)
   Genes: I2GVR5_TETBL
   Note: NOTES: added after new annotation (PR #142)

3282. 8-oxo-dGTP diphosphohydrolase (reversible), EC 3.6.1.55
   diphosphate + 8-oxo-dGMP → H+ + H2O + 8-oxo-dGTP  (peroxisome)
   Genes: I2GVR5_TETBL
   Note: NOTES: added after new annotation (PR #142)

3283. D-Glyceraldehyde:NAD+ oxidoreductase, EC 1.2.1.3
   D-glyceraldehyde + H2O + NAD → 2 H+ + NADH + D-Glycerate  (cytoplasm)
   Genes: I2H8M2_TETBL
   Note: NOTES: added after new annotation (PR #142)

3284. D-Glyceraldehyde:NAD+ oxidoreductase (reversible), EC 1.2.1.3
   2 H+ + NADH + D-Glycerate → D-glyceraldehyde + H2O + NAD  (cytoplasm)
   Genes: I2H8M2_TETBL
   Note: NOTES: added after new annotation (PR #142)

3285. 2-Propyn-1-al:NAD+ oxidoreductase, EC 1.2.1.3
   H2O + NAD + 2-Propynal → 2 H+ + NADH + Propynoate  (cytoplasm)
   Genes: I2H8M2_TETBL
   Note: NOTES: added after new annotation (PR #142)

3286. 2-Propyn-1-al:NAD+ oxidoreductase (reversible), EC 1.2.1.3
   2 H+ + NADH + Propynoate → H2O + NAD + 2-Propynal  (cytoplasm)
   Genes: I2H8M2_TETBL
   Note: NOTES: added after new annotation (PR #142)

3287. D-Glucuronolactone:NAD+ oxidoreductase, EC 1.2.1.3
   2 H2O + NAD + D-Glucuronolactone → 3 H+ + NADH + D-Glucarate  (cytoplasm)
   Genes: I2H8M2_TETBL
   Note: NOTES: added after new annotation (PR #142)

3288. D-Glucuronolactone:NAD+ oxidoreductase (reversible), EC 1.2.1.3
   3 H+ + NADH + D-Glucarate → 2 H2O + NAD + D-Glucuronolactone  (cytoplasm)
   Genes: I2H8M2_TETBL
   Note: NOTES: added after new annotation (PR #142)

3289. 4-Trimethylammoniobutanal:NAD+ 1-oxidoreductase; 4-Trimethylammoniobutanal:NAD+ oxidoreductase, EC 1.2.1.3
   H2O + NAD + 4-Trimethylammoniobutanal → H+ + NADH + 4-Trimethylammoniobutanoate  (cytoplasm)
   Genes: I2H8M2_TETBL
   Note: NOTES: added after new annotation (PR #142)

3290. 4-Trimethylammoniobutanal:NAD+ 1-oxidoreductase; 4-Trimethylammoniobutanal:NAD+ oxidoreductase (reversible), EC 1.2.1.3
   H+ + NADH + 4-Trimethylammoniobutanoate → H2O + NAD + 4-Trimethylammoniobutanal  (cytoplasm)
   Genes: I2H8M2_TETBL
   Note: NOTES: added after new annotation (PR #142)

3291. (S)-Methylmalonate semialdehyde:NAD+ oxidoreductase, EC 1.2.1.3
   H2O + NAD + (S)-Methylmalonate semialdehyde → 2 H+ + NADH + Methylmalonate  (cytoplasm)
   Genes: I2H8M2_TETBL
   Note: NOTES: added after new annotation (PR #142)

3292. (S)-Methylmalonate semialdehyde:NAD+ oxidoreductase (reversible), EC 1.2.1.3
   2 H+ + NADH + Methylmalonate → H2O + NAD + (S)-Methylmalonate semialdehyde  (cytoplasm)
   Genes: I2H8M2_TETBL
   Note: NOTES: added after new annotation (PR #142)

3293. Imidazole acetaldehyde:NAD+ oxidoreductase, EC 1.2.1.3
   H2O + NAD + Imidazole-4-acetaldehyde → H+ + NADH + Imidazole-4-acetate  (cytoplasm)
   Genes: I2H8M2_TETBL
   Note: NOTES: added after new annotation (PR #142)

3294. Imidazole acetaldehyde:NAD+ oxidoreductase (reversible), EC 1.2.1.3
   H+ + NADH + Imidazole-4-acetate → H2O + NAD + Imidazole-4-acetaldehyde  (cytoplasm)
   Genes: I2H8M2_TETBL
   Note: NOTES: added after new annotation (PR #142)

3295. 3alpha,7alpha-Dihydroxy-5beta-cholestan-26-al:NAD+ oxidoreductase, EC 1.2.1.3
   H2O + NAD + 3alpha,7alpha-Dihydroxy-5beta-cholestan-26-al → 2 H+ + NADH + 3alpha,7alpha-Dihydroxy-5beta-cholestanate  (cytoplasm)
   Genes: I2H8M2_TETBL
   Note: NOTES: added after new annotation (PR #142)

3296. 3alpha,7alpha-Dihydroxy-5beta-cholestan-26-al:NAD+ oxidoreductase (reversible), EC 1.2.1.3
   2 H+ + NADH + 3alpha,7alpha-Dihydroxy-5beta-cholestanate → H2O + NAD + 3alpha,7alpha-Dihydroxy-5beta-cholestan-26-al  (cytoplasm)
   Genes: I2H8M2_TETBL
   Note: NOTES: added after new annotation (PR #142)

3297. 5-Hydroxyindoleacetaldehyde:NAD+ oxidoreductase, EC 1.2.1.3
   H2O + NAD + 5-Hydroxyindoleacetaldehyde → H+ + NADH + 5-Hydroxyindoleacetate  (cytoplasm)
   Genes: I2H8M2_TETBL
   Note: NOTES: added after new annotation (PR #142)

3298. 5-Hydroxyindoleacetaldehyde:NAD+ oxidoreductase (reversible), EC 1.2.1.3
   H+ + NADH + 5-Hydroxyindoleacetate → H2O + NAD + 5-Hydroxyindoleacetaldehyde  (cytoplasm)
   Genes: I2H8M2_TETBL
   Note: NOTES: added after new annotation (PR #142)

3299. N4-Acetylaminobutanal:NAD+ oxidoreductase, EC 1.2.1.3
   H2O + NAD + N4-Acetylaminobutanal → 2 H+ + NADH + 4-Acetamidobutanoate  (cytoplasm)
   Genes: I2H8M2_TETBL
   Note: NOTES: added after new annotation (PR #142)

3300. N4-Acetylaminobutanal:NAD+ oxidoreductase (reversible), EC 1.2.1.3
   2 H+ + NADH + 4-Acetamidobutanoate → H2O + NAD + N4-Acetylaminobutanal  (cytoplasm)
   Genes: I2H8M2_TETBL
   Note: NOTES: added after new annotation (PR #142)

3301. Fatty aldehyde dehydrogenase HFD1 (EC 1.2.1.3)
   H2O + trans-3-Chloroallyl aldehyde → 2 H+ + trans-3-Chloroacrylic acid  (cytoplasm)
   Genes: I2H8M2_TETBL
   Note: NOTES: added after new annotation (PR #142)

3302. Fatty aldehyde dehydrogenase HFD1 (EC 1.2.1.3) (reversible)
   2 H+ + trans-3-Chloroacrylic acid → H2O + trans-3-Chloroallyl aldehyde  (cytoplasm)
   Genes: I2H8M2_TETBL
   Note: NOTES: added after new annotation (PR #142)

3303. Fatty aldehyde dehydrogenase HFD1 (EC 1.2.1.3)
   H2O + cis-3-Chloroallyl aldehyde → 2 H+ + cis-3-Chloroacrylic acid  (cytoplasm)
   Genes: I2H8M2_TETBL
   Note: NOTES: added after new annotation (PR #142)

3304. Fatty aldehyde dehydrogenase HFD1 (EC 1.2.1.3) (reversible)
   2 H+ + cis-3-Chloroacrylic acid → H2O + cis-3-Chloroallyl aldehyde  (cytoplasm)
   Genes: I2H8M2_TETBL
   Note: NOTES: added after new annotation (PR #142)

3305. Chloroacetaldehyde:NAD+ oxidoreductase, EC 1.2.1.3
   H2O + NAD + Chloroacetaldehyde → H+ + NADH + Chloroacetic acid  (cytoplasm)
   Genes: I2H8M2_TETBL
   Note: NOTES: added after new annotation (PR #142)

3306. Chloroacetaldehyde:NAD+ oxidoreductase (reversible), EC 1.2.1.3
   H+ + NADH + Chloroacetic acid → H2O + NAD + Chloroacetaldehyde  (cytoplasm)
   Genes: I2H8M2_TETBL
   Note: NOTES: added after new annotation (PR #142)

3307. Aldehyde:NAD+ oxidoreductase, EC 1.2.1.3
   H2O + NAD + Perillyl aldehyde → H+ + NADH + Perillic acid  (cytoplasm)
   Genes: I2H8M2_TETBL
   Note: NOTES: added after new annotation (PR #142)

3308. Aldehyde:NAD+ oxidoreductase (reversible), EC 1.2.1.3
   H+ + NADH + Perillic acid → H2O + NAD + Perillyl aldehyde  (cytoplasm)
   Genes: I2H8M2_TETBL
   Note: NOTES: added after new annotation (PR #142)

3309. farnesal:NAD+ oxidoreductase, EC 1.2.1.3
   H2O + NAD + 2-trans,6-trans-Farnesal → H+ + NADH + Farnesoic acid  (cytoplasm)
   Genes: I2H8M2_TETBL
   Note: NOTES: added after new annotation (PR #142)

3310. farnesal:NAD+ oxidoreductase (reversible), EC 1.2.1.3
   H+ + NADH + Farnesoic acid → H2O + NAD + 2-trans,6-trans-Farnesal  (cytoplasm)
   Genes: I2H8M2_TETBL
   Note: NOTES: added after new annotation (PR #142)

3311. Magnesium transporter MRS2, mitochondrial (RNA-splicing protein MRS2)
   Mg(2+) [cytoplasm] → Mg(2+) [mitochondrion]
   Genes: I2H4D9_TETBL or I2H8D1_TETBL
   Note: NOTES: added after new annotation (PR #142)

3312. Magnesium transporter MRS2, mitochondrial (RNA-splicing protein MRS2) (reversible)
   Mg(2+) [mitochondrion] → Mg(2+) [cytoplasm]
   Genes: I2H4D9_TETBL or I2H8D1_TETBL
   Note: NOTES: added after new annotation (PR #142)

3313. Mg(2+) transport (reversible)
   H+ [cytoplasm] + Mg(2+) [cytoplasm] → H+ [extracellular] + Mg(2+) [extracellular]
   Genes: I2H907_TETBL or I2H0N4_TETBL or I2GZP0_TETBL or I2GW10_TETBL or I2H797_TETBL or I2GWS8_TETBL
   Note: NOTES:added for BiomassUpdate (PR #174)

3314. Mg(2+) transport
   H+ [extracellular] + Mg(2+) [extracellular] → H+ [cytoplasm] + Mg(2+) [cytoplasm]
   Genes: I2H907_TETBL or I2H0N4_TETBL or I2GZP0_TETBL or I2GW10_TETBL or I2H797_TETBL or I2GWS8_TETBL
   Note: NOTES:added for BiomassUpdate (PR #174)

3315. [1,4-(N-Acetyl-beta-D-glucosaminyl)]n glycanohydrolase, EC 3.2.1.14
   chitin + H2O → N-Acetyl-D-glucosamine  (cytoplasm)
   Genes: I2GVC5_TETBL or I2H463_TETBL
   Note: NOTES: added after new annotation (PR #142)

3316. [1,4-(N-Acetyl-beta-D-glucosaminyl)]n glycanohydrolase (reversible), EC 3.2.1.14
   N-Acetyl-D-glucosamine → chitin + H2O  (cytoplasm)
   Genes: I2GVC5_TETBL or I2H463_TETBL
   Note: NOTES: added after new annotation (PR #142)

3317. Copper-transporting ATPase (EC 3.6.3.54) (Cu(2+)-ATPase)
   ATP [cytoplasm] + H2O [cytoplasm] + Cu2(+) [cytoplasm] → ADP [cytoplasm] + H+ [cytoplasm] + phosphate [cytoplasm] + Cu2(+) [Golgi]
   Genes: I2GX88_TETBL
   Note: NOTES: added after new annotation (PR #142)

3318. Iron-sulfur clusters transporter ATM1, mitochondrial
   ATP [mitochondrion] + H2O [mitochondrion] + porphyrin [mitochondrion] → ADP [mitochondrion] + H+ [mitochondrion] + phosphate [mitochondrion] + porphyrin [cytoplasm]
   Genes: I2H289_TETBL
   Note: NOTES: added after new annotation (PR #142)

3319. Iron-sulfur clusters transporter ATM1, mitochondrial (reversible)
   ADP [mitochondrion] + H+ [mitochondrion] + phosphate [mitochondrion] + porphyrin [cytoplasm] → ATP [mitochondrion] + H2O [mitochondrion] + porphyrin [mitochondrion]
   Genes: I2H289_TETBL
   Note: NOTES: added after new annotation (PR #142)

3320. glycerol 2-phosphate(2-) transport
   glycerol 2-phosphate(2-) [extracellular] → glycerol 2-phosphate(2-) [cytoplasm]
   Note: NOTES: added after the Biolog update (PR #149); bigg:EX_glyc2p_e;glycerol 2-phosphate(2-)_P Source

3321. Glycerol-2-phosphate phosphohydrolase, EC 3.1.3.19
   H2O + glycerol 2-phosphate(2-) → glycerol + phosphate  (cytoplasm)
   Note: NOTES: added after the Biolog update (PR #149); rhea:13105;glycerol 2-phosphate(2-)_P Source

3322. glycerol 2-phosphate(2-) transport (reversible)
   glycerol 2-phosphate(2-) [cytoplasm] → glycerol 2-phosphate(2-) [extracellular]
   Note: NOTES: added after the Biolog update (PR #149); bigg:EX_glyc2p_e;glycerol 2-phosphate(2-)_P Source

3323. L-Threonine phosphate transport in via proton symport
   H+ [extracellular] + O-phospho-L-threonine [extracellular] → H+ [cytoplasm] + O-phospho-L-threonine [cytoplasm]
   Note: NOTES: added after the Biolog update (PR #149); seed:rxn11407;O-phospho-L-threonine_P Source

3324. acid phosphatase / phosphotransferase, EC 3.1.3.-
   H2O + O-phospho-L-threonine → L-threonine + phosphate  (cytoplasm)
   Note: NOTES: added after the Biolog update (PR #149); rhea:30579;O-phospho-L-threonine_P Source

3325. L-Threonine phosphate transport in via proton symport (reversible)
   H+ [cytoplasm] + O-phospho-L-threonine [cytoplasm] → H+ [extracellular] + O-phospho-L-threonine [extracellular]
   Note: NOTES: added after the Biolog update (PR #149); seed:rxn11407;O-phospho-L-threonine_P Source

3326. alkaline phosphatase, EC 3.1.3.-
   H2O + guanosine 2'-monophosphate → guanosine + phosphate  (cytoplasm)
   Note: NOTES: added after the Biolog update (PR #149); metacyc:RXN-14512;guanosine 2'-monophosphate_P Source

3327. Guanosine transport via proton symport
   H+ [extracellular] + guanosine 2'-monophosphate [extracellular] → H+ [cytoplasm] + guanosine 2'-monophosphate [cytoplasm]
   Note: NOTES: added after the Biolog update (PR #149); guanosine 2'-monophosphate_P Source

3328. Guanosine transport via proton symport (reversible)
   H+ [cytoplasm] + guanosine 2'-monophosphate [cytoplasm] → H+ [extracellular] + guanosine 2'-monophosphate [extracellular]
   Note: NOTES: added after the Biolog update (PR #149); guanosine 2'-monophosphate_P Source

3329. Guanosine 3'-phosphate phosphohydrolase, EC 3.1.3.6
   H2O + 3'-GMP → guanosine + phosphate  (cytoplasm)
   Note: NOTES: added after the Biolog update (PR #149); rhea:27862;3'-GMP_P Source

3330. Guanosine transport via proton symport(for 3'-GMP)
   H+ [extracellular] + 3'-GMP [extracellular] → H+ [cytoplasm] + 3'-GMP [cytoplasm]
   Note: NOTES: added after the Biolog update (PR #149); 3'-GMP_P Source

3331. Guanosine transport via proton symport(for 3'-GMP) (reversible)
   H+ [cytoplasm] + 3'-GMP [cytoplasm] → H+ [extracellular] + 3'-GMP [extracellular]
   Note: NOTES: added after the Biolog update (PR #149); 3'-GMP_P Source

3332. 2-Phosphoglycolate transport in/out via proton symport
   H+ [extracellular] + 2-phosphoglycolate [extracellular] → H+ [cytoplasm] + 2-phosphoglycolate [cytoplasm]
   Note: NOTES: added after the Biolog update (PR #149); seed:rxn05473;2-phosphoglycolate_P Source

3333. 2-Phosphoglycolate transport in/out via proton symport (reversible)
   H+ [cytoplasm] + 2-phosphoglycolate [cytoplasm] → H+ [extracellular] + 2-phosphoglycolate [extracellular]
   Note: NOTES: added after the Biolog update (PR #149); seed:rxn05473;2-phosphoglycolate_P Source

3334. alkaline phosphatase, EC 3.1.3.-
   H2O + cysteamine S-phosphate → phosphate + cysteamine  (cytoplasm)
   Note: NOTES: added after the Biolog update (PR #149); rhea:37251;cysteamine S-phosphate_P Source

3335. Cysteamine:oxygen oxidoreductase, EC 1.13.11.19
   oxygen + cysteamine → H+ + hypotaurine  (cytoplasm)
   Note: NOTES: added after the Biolog update (PR #149); rhea:14409;cysteamine S-phosphate_P Source

3336. hypotaurine:NAD+ oxidoreductase, EC 1.8.1.3
   H2O + NAD + hypotaurine → H+ + NADH + taurine  (cytoplasm)
   Note: NOTES: added after the Biolog update (PR #149); rhea:17385;cysteamine S-phosphate_P Source

3337. Cysteamine transport via proton antiport (reversible)
   H+ [cytoplasm] + cysteamine [cytoplasm] → H+ [extracellular] + cysteamine [extracellular]
   Note: NOTES: added after the Biolog update (PR #149); seed:rxn12622;cysteamine S-phosphate_P Source

3338. Cysteamine transport via proton antiport
   H+ [extracellular] + cysteamine [extracellular] → H+ [cytoplasm] + cysteamine [cytoplasm]
   Note: NOTES: added after the Biolog update (PR #149); seed:rxn12622;cysteamine S-phosphate_P Source

3339. cysteamine S-phosphate transport via proton symport
   cysteamine S-phosphate [extracellular] → cysteamine S-phosphate [cytoplasm]
   Note: NOTES: added after the Biolog update (PR #149); cysteamine S-phosphate_P Source

3340. cysteamine S-phosphate transport via proton symport (reversible)
   cysteamine S-phosphate [cytoplasm] → cysteamine S-phosphate [extracellular]
   Note: NOTES: added after the Biolog update (PR #149); cysteamine S-phosphate_P Source

3341. alkaline phosphatase, EC 3.1.3.-
   H2O + uridine 2'-phosphate → phosphate + uridine  (cytoplasm)
   Note: NOTES: added after the Biolog update (PR #149); rhea:37355;uridine 2'-phosphate_P Source

3342. Uridine 2'-phosphate transport in via proton symport
   H+ [extracellular] + uridine 2'-phosphate [extracellular] → H+ [cytoplasm] + uridine 2'-phosphate [cytoplasm]
   Note: NOTES: added after the Biolog update (PR #149); seed:rxn11403;uridine 2'-phosphate_P Source

3343. Uridine 2'-phosphate transport in via proton symport (reversible)
   H+ [cytoplasm] + uridine 2'-phosphate [cytoplasm] → H+ [extracellular] + uridine 2'-phosphate [extracellular]
   Note: NOTES: added after the Biolog update (PR #149); seed:rxn11403;uridine 2'-phosphate_P Source

3344. Uridine 3'-monophosphate phosphohydrolase, EC 3.1.3.6
   H2O + 3'-UMP → phosphate + uridine  (cytoplasm)
   Note: NOTES: added after the Biolog update (PR #149); rhea:27890;3'-UMP_P Source

3345. 3'-UMP transport in via proton symport
   H+ [extracellular] + 3'-UMP [extracellular] → H+ [cytoplasm] + 3'-UMP [cytoplasm]
   Note: NOTES: added after the Biolog update (PR #149); seed:rxn05480;3'-UMP_P Source

3346. 3'-UMP transport in via proton symport (reversible)
   H+ [cytoplasm] + 3'-UMP [cytoplasm] → H+ [extracellular] + 3'-UMP [extracellular]
   Note: NOTES: added after the Biolog update (PR #149); seed:rxn05480;3'-UMP_P Source

3347. Gly-Met transport via proton symport
   H+ [extracellular] + Gly-Met [extracellular] → H+ [cytoplasm] + Gly-Met [cytoplasm]
   Genes: I2GX48_TETBL or I2GYV5_TETBL or I2H471_TETBL
   Note: NOTES: added after the Biolog update (PR #149); seed:rxn12552;Gly-Met_N Source

3348. Gly-Met transport via proton symport
   H+ [cytoplasm] + Gly-Met [cytoplasm] → H+ [vacuole] + Gly-Met [vacuole]
   Note: NOTES: added after the Biolog update (PR #149); seed:rxn12552;Gly-Met_N Source

3349. dipeptidase, EC 3.4.13.18
   H2O + Gly-Met → L-methionine + L-glycine  (vacuole)
   Note: NOTES: added after the Biolog update (PR #149); rhea:37323;Gly-Met_N Source

3350. Gly-Met transport via proton symport (reversible)
   H+ [vacuole] + Gly-Met [vacuole] → H+ [cytoplasm] + Gly-Met [cytoplasm]
   Note: NOTES: added after the Biolog update (PR #149); seed:rxn12552;Gly-Met_N Source

3351. Gly-Met transport via proton symport (reversible)
   H+ [cytoplasm] + Gly-Met [cytoplasm] → H+ [extracellular] + Gly-Met [extracellular]
   Genes: I2GX48_TETBL or I2GYV5_TETBL or I2H471_TETBL
   Note: NOTES: added after the Biolog update (PR #149); seed:rxn12552;Gly-Met_N Source

3352. R07420
   N-phosphocreatine → phosphate + creatinine  (cytoplasm)
   Note: NOTES: added after the Biolog update (PR #149); seed:rxn05129;N-phosphocreatine_P Source

3353. creatinine transport (reversible)
   H+ [cytoplasm] + creatinine [cytoplasm] → H+ [extracellular] + creatinine [extracellular]
   Note: NOTES: added after the Biolog update (PR #149); N-phosphocreatine_P Source

3354. creatinine transport
   H+ [extracellular] + creatinine [extracellular] → H+ [cytoplasm] + creatinine [cytoplasm]
   Note: NOTES: added after the Biolog update (PR #149); N-phosphocreatine_P Source

3355. N-phosphocreatine transport
   H+ [extracellular] + N-phosphocreatine [extracellular] → H+ [cytoplasm] + N-phosphocreatine [cytoplasm]
   Note: NOTES: added after the Biolog update (PR #149); N-phosphocreatine_P Source

3356. N-phosphocreatine transport (reversible)
   H+ [cytoplasm] + N-phosphocreatine [cytoplasm] → H+ [extracellular] + N-phosphocreatine [extracellular]
   Note: NOTES: added after the Biolog update (PR #149); N-phosphocreatine_P Source

3357. acid phosphatase / phosphotransferase
   H2O + O(4)-phospho-L-tyrosine → L-tyrosine + phosphate  (cytoplasm)
   Note: NOTES: added after the Biolog update (PR #149); rhea:30863;O(4)-phospho-L-tyrosine_P Source

3358. Tripolyphosphate transport in via proton symport
   H+ [extracellular] + triphosphate [extracellular] → H+ [cytoplasm] + triphosphate [cytoplasm]
   Note: NOTES: added after the Biolog update (PR #149); seed:rxn05717;triphosphate_P Source

3359. Tripolyphosphate transport in via proton symport (reversible)
   H+ [cytoplasm] + triphosphate [cytoplasm] → H+ [extracellular] + triphosphate [extracellular]
   Note: NOTES: added after the Biolog update (PR #149); seed:rxn05717;triphosphate_P Source

3360. Triphosphate phosphohydrolase (arm)
   H2O + triphosphate → pmet_r_4403  (cytoplasm)
   Genes: I2H590_TETBL or I2H4P7_TETBL

3361. alkaline phosphatase, EC 3.1.3.-
   H2O + cytidine 2'-phosphate → cytidine + phosphate  (cytoplasm)
   Note: NOTES: added after the Biolog update (PR #149); rhea:37351;cytidine 2'-phosphate_P Source

3362. Cytidine- 2'- Monophosphate transport in via proton symport
   H+ [extracellular] + cytidine 2'-phosphate [extracellular] → H+ [cytoplasm] + cytidine 2'-phosphate [cytoplasm]
   Note: NOTES: added after the Biolog update (PR #149); seed:rxn05724;cytidine 2'-phosphate_P Source

3363. Cytidine- 2'- Monophosphate transport in via proton symport (reversible)
   H+ [cytoplasm] + cytidine 2'-phosphate [cytoplasm] → H+ [extracellular] + cytidine 2'-phosphate [extracellular]
   Note: NOTES: added after the Biolog update (PR #149); seed:rxn05724;cytidine 2'-phosphate_P Source